Pathway: Quorum sensing - Aphanizomenon flos-aquae
KEGG pathway aflo02024
Organism: Aphanizomenon flos-aquae (Prokaryotes > Bacteria > Cyanobacteriota > Aphanizomenon)
The steps and any description are KEGG's general ones. This genome's genes are matched to them by orthology.
Only part of this genome's gene assignments is listed here.
Class: Cellular Processes > Cellular community - prokaryotes

Quorum sensing (QS) is a regulatory system that allows bacteria to share information about cell density and adjust gene expression accordingly. All QS bacteria produce and release chemical signal molecules called autoinducers (AIs) that increase in concentration as a function of cell density. The most commonly studied AIs belong to one of the following three categories: acylated homoserine lactones, also referred to as AI-1, used by Gram-negative bacteria; peptide signals, used by Gram-positive bacteria; and AI-2, used by both Gram-negative and Gram-positive bacteria. QS can be divided into at least 4 steps: production of AIs by the bacterial cell; release of AIs, either actively or passively, into the surrounding environment; recognition of AIs by specific receptors; and leading to changes in gene regulation once they exceed a threshold concentration. The processes controlled by QS include virulence, competence, conjugation, antibiotic production, motility, sporulation, and biofilm formation.

[Genes]
HEQ12_13180: 3-deoxy-7-phosphoheptulonate synthase [K01626; EC 2.5.1.54]
trpE (HEQ12_04400): anthranilate synthase component I [K01657; EC 4.1.3.27]
HEQ12_01190: aminodeoxychorismate/anthranilate synthase component II [K01658; EC 4.1.3.27]
HEQ12_08105: AMP-binding protein [K01897; EC 6.2.1.3]
HEQ12_12330: ABC transporter ATP-binding protein [K02031]
HEQ12_13405: ABC transporter ATP-binding protein [K02031]
HEQ12_15325: ABC transporter permease [K02033]
HEQ12_19060: ABC transporter permease [K02033]
HEQ12_06920: ABC transporter permease [K02034]
HEQ12_15305: ABC transporter permease [K02034]
HEQ12_10515: ABC transporter substrate-binding protein [K02035]
HEQ12_10520: ABC transporter substrate-binding protein [K02035]
HEQ12_15330: peptide ABC transporter substrate-binding protein [K02035]
HEQ12_14165: extracellular solute-binding protein [K02055]
secA (HEQ12_07920): preprotein translocase subunit SecA [K03070; EC 7.4.2.8]
secE (HEQ12_19900): preprotein translocase subunit SecE [K03073]
secG (HEQ12_04765): preprotein translocase subunit SecG [K03075]
secY (HEQ12_17800): preprotein translocase subunit SecY [K03076]
ffh (HEQ12_16360): signal recognition particle protein [K03106; EC 3.6.5.4]
ftsY (HEQ12_12450): fused signal recognition particle receptor [K03110]
yidC (HEQ12_03220): YidC/Oxa1 family membrane protein insertase [K03217]
ribD (HEQ12_08420): bifunctional diaminohydroxyphosphoribosylaminopyrimidine deaminase/5-amino-6-(5-phosphoribosylamino)uracil reductase RibD [K11752; EC 3.5.4.26, 1.1.1.193]
